Acetoin degradation in Staphylococcus argenteus

Class: Ketone degradation. Proteins placed by automatic annotation (unreviewed entries).

Other members. Genes: acuC (BN1326_80267, A0A7U7JV83)
